Regulon: Potri.015G138200 targets
Species: Populus trichocarpa
Database: PlantRegMap
Method: promoter scan with the factor's binding motif, no further support

Genes with the motif in their promoter (1406):
Potri.001G006400, Potri.001G009700, Potri.001G020800, Potri.001G025000, Potri.001G025500, Potri.001G037400, Potri.001G039600, Potri.001G040100, Potri.001G041800, Potri.001G047200, Potri.001G048200, Potri.001G051700, Potri.001G052400, Potri.001G055300, Potri.001G056700, Potri.001G057000, Potri.001G065400, Potri.001G065500, Potri.001G067500, Potri.001G067700, Potri.001G070600, Potri.001G077700, Potri.001G080000, Potri.001G085200, Potri.001G086100,
Potri.001G094700, Potri.001G094900, Potri.001G095100, Potri.001G096700, Potri.001G103700, Potri.001G104000, Potri.001G105200, Potri.001G108100, Potri.001G110700, Potri.001G110800, Potri.001G111900, Potri.001G115000, Potri.001G115100, Potri.001G116700, Potri.001G116800, Potri.001G119300, Potri.001G123900, Potri.001G124600, Potri.001G124700, Potri.001G127400, Potri.001G128600, Potri.001G129500, Potri.001G137200, Potri.001G137800, Potri.001G138400,
Potri.001G138500, Potri.001G138600, Potri.001G140500, Potri.001G141400, Potri.001G143900, Potri.001G144700, Potri.001G154600, Potri.001G162800, Potri.001G164000, Potri.001G164700, Potri.001G167900, Potri.001G169800, Potri.001G170500, Potri.001G172100, Potri.001G172400, Potri.001G174700, Potri.001G178500, Potri.001G181500, Potri.001G187500, Potri.001G190200, Potri.001G197000, Potri.001G200400, Potri.001G201200, Potri.001G204300, Potri.001G205300,
Potri.001G206100, Potri.001G211200, Potri.001G211500, Potri.001G217700, Potri.001G220800, Potri.001G222600, Potri.001G224500, Potri.001G233700, Potri.001G234200, Potri.001G238100, Potri.001G240200, Potri.001G241800, Potri.001G243100, Potri.001G245000, Potri.001G245100, Potri.001G245200, Potri.001G249900, Potri.001G254100, Potri.001G259100, Potri.001G266600, Potri.001G267600, Potri.001G268400, Potri.001G269500, Potri.001G269600, Potri.001G270100,
Potri.001G272300, Potri.001G274500, Potri.001G274700, Potri.001G275700, Potri.001G279200, Potri.001G279300, Potri.001G280100, Potri.001G281700, Potri.001G287800, Potri.001G290100, Potri.001G290500, Potri.001G293800, Potri.001G296500, Potri.001G298700, Potri.001G302100, Potri.001G303900, Potri.001G304000, Potri.001G304800, Potri.001G304900, Potri.001G305100, Potri.001G308000, Potri.001G308800, Potri.001G309800, Potri.001G312500, Potri.001G313300,
Potri.001G313700, Potri.001G315800, Potri.001G317400, Potri.001G323800, Potri.001G328800, Potri.001G331800, Potri.001G332300, Potri.001G332400, Potri.001G333600, Potri.001G334500, Potri.001G336300, Potri.001G336600, Potri.001G338600, Potri.001G338700, Potri.001G339400, Potri.001G346200, Potri.001G350000, Potri.001G350700, Potri.001G352600, Potri.001G352700, Potri.001G356500, Potri.001G357300, Potri.001G359500, Potri.001G364400, Potri.001G366200,
Potri.001G367400, Potri.001G369600, Potri.001G378900, Potri.001G385200, Potri.001G390400, Potri.001G392800, Potri.001G396800, Potri.001G396900, Potri.001G397000, Potri.001G400300, Potri.001G404100, Potri.001G406800, Potri.001G408800, Potri.001G411700, Potri.001G411800, Potri.001G416500, Potri.001G423000, Potri.001G423400, Potri.001G429000, Potri.001G431100, Potri.001G441800, Potri.001G444300, Potri.001G449300, Potri.001G449500, Potri.001G457900,
Potri.001G461400, Potri.001G472800, Potri.002G004100, Potri.002G004600, Potri.002G005300, Potri.002G007100, Potri.002G007700, Potri.002G007800, Potri.002G009700, Potri.002G014800, Potri.002G015100, Potri.002G015900, Potri.002G018900, Potri.002G019900, Potri.002G021800, Potri.002G022200, Potri.002G023100, Potri.002G024200, Potri.002G028500, Potri.002G029100, Potri.002G032600, Potri.002G033200, Potri.002G034200, Potri.002G037700, Potri.002G038700,
Potri.002G039000, Potri.002G040200, Potri.002G041500, Potri.002G042800, Potri.002G046300, Potri.002G051000, Potri.002G052300, Potri.002G052400, Potri.002G053100, Potri.002G054700, Potri.002G055000, Potri.002G055100, Potri.002G056600, Potri.002G059300, Potri.002G060200, Potri.002G061700, Potri.002G061800, Potri.002G063000, Potri.002G064000, Potri.002G065200, Potri.002G068800, Potri.002G071400, Potri.002G073100, Potri.002G077900, Potri.002G079900,
Potri.002G082400, Potri.002G082500, Potri.002G083800, Potri.002G088700, Potri.002G093900, Potri.002G094000, Potri.002G094100, Potri.002G097600, Potri.002G097800, Potri.002G101300, Potri.002G101400, Potri.002G105700, Potri.002G107000, Potri.002G107200, Potri.002G108400, Potri.002G109500, Potri.002G110400, Potri.002G110800, Potri.002G112100, Potri.002G112600, Potri.002G113000, Potri.002G115500, Potri.002G118100, Potri.002G119300, Potri.002G119400,
Potri.002G123300, Potri.002G125800, Potri.002G129800, Potri.002G134400, Potri.002G135100, Potri.002G138100, Potri.002G140500, Potri.002G149400, Potri.002G149600, Potri.002G154000, Potri.002G154200, Potri.002G157700, Potri.002G161100, Potri.002G161900, Potri.002G162600, Potri.002G165400, Potri.002G168700, Potri.002G170500, Potri.002G170600, Potri.002G172000, Potri.002G173000, Potri.002G174000, Potri.002G176200, Potri.002G178900, Potri.002G181400,
Potri.002G182000, Potri.002G182100, Potri.002G182500, Potri.002G184200, Potri.002G185500, Potri.002G186800, Potri.002G188400, Potri.002G188700, Potri.002G189900, Potri.002G190500, Potri.002G193100, Potri.002G193900, Potri.002G195300, Potri.002G197900, Potri.002G201900, Potri.002G207700, Potri.002G207900, Potri.002G210700, Potri.002G213200, Potri.002G214500, Potri.002G217900, Potri.002G222100, Potri.002G222700, Potri.002G224100, Potri.002G224300,
Potri.002G224600, Potri.002G227200, Potri.002G234700, Potri.002G239500, Potri.002G245300, Potri.002G256600, Potri.002G257100, Potri.003G006100, Potri.003G006200, Potri.003G010600, Potri.003G010800, Potri.003G011000, Potri.003G017100, Potri.003G031500, Potri.003G032200, Potri.003G038500, Potri.003G044200, Potri.003G045000, Potri.003G054100, Potri.003G054400, Potri.003G056600, Potri.003G057400, Potri.003G061900, Potri.003G063400, Potri.003G063500,
Potri.003G066400, Potri.003G071600, Potri.003G077500, Potri.003G079700, Potri.003G089500, Potri.003G092700, Potri.003G096700, Potri.003G098200, Potri.003G099700, Potri.003G100500, Potri.003G101400, Potri.003G101600, Potri.003G104100, Potri.003G110000, Potri.003G110600, Potri.003G117000, Potri.003G117100, Potri.003G119700, Potri.003G120900, Potri.003G124800, Potri.003G126500, Potri.003G127000, Potri.003G127800, Potri.003G129200, Potri.003G129700,
Potri.003G136200, Potri.003G136600, Potri.003G136900, Potri.003G137400, Potri.003G140200, Potri.003G140300, Potri.003G142100, Potri.003G149000, Potri.003G151700, Potri.003G154700, Potri.003G158800, Potri.003G161400, Potri.003G162300, Potri.003G165000, Potri.003G165800, Potri.003G169300, Potri.003G172400, Potri.003G173200, Potri.003G176600, Potri.003G178100, Potri.003G179900, Potri.003G184900, Potri.003G185500, Potri.003G188500, Potri.003G191200,
Potri.003G191400, Potri.003G191900, Potri.003G192700, Potri.003G198300, Potri.003G210000, Potri.003G211100, Potri.003G211200, Potri.003G219700, Potri.004G001600, Potri.004G004100, Potri.004G010400, Potri.004G016000, Potri.004G028700, Potri.004G031700, Potri.004G032200, Potri.004G033600, Potri.004G038800, Potri.004G042700, Potri.004G047100, Potri.004G048200, Potri.004G050500, Potri.004G058500, Potri.004G071900, Potri.004G080100, Potri.004G084000,
Potri.004G085500, Potri.004G085600, Potri.004G091300, Potri.004G093900, Potri.004G095800, Potri.004G101700, Potri.004G116800, Potri.004G124500, Potri.004G125000, Potri.004G128200, Potri.004G135700, Potri.004G135800, Potri.004G138300, Potri.004G140100, Potri.004G140500, Potri.004G145200, Potri.004G149000, Potri.004G157700, Potri.004G159400, Potri.004G161900, Potri.004G162200, Potri.004G167500, Potri.004G168800, Potri.004G169200, Potri.004G172300,
Potri.004G175200, Potri.004G175300, Potri.004G176300, Potri.004G180900, Potri.004G187300, Potri.004G188200, Potri.004G201300, Potri.004G204600, Potri.004G205500, Potri.004G207000, Potri.004G207200, Potri.004G219600, Potri.004G220300, Potri.004G220900, Potri.004G221100, Potri.004G226900, Potri.004G227100, Potri.004G227200, Potri.004G232600, Potri.005G001000, Potri.005G001200, Potri.005G001600, Potri.005G001800, Potri.005G004200, Potri.005G006400,
Potri.005G006600, Potri.005G006800, Potri.005G007400, Potri.005G013100, Potri.005G015100, Potri.005G015700, Potri.005G016100, Potri.005G018800, Potri.005G020800, Potri.005G025600, Potri.005G031200, Potri.005G036800, Potri.005G041100, Potri.005G042200, Potri.005G042400, Potri.005G042900, Potri.005G044100, Potri.005G048200, Potri.005G048600, Potri.005G053900, Potri.005G062500, Potri.005G063300, Potri.005G065100, Potri.005G066100, Potri.005G069500,
Potri.005G070600, Potri.005G077200, Potri.005G077600, Potri.005G079800, Potri.005G082200, Potri.005G086300, Potri.005G086800, Potri.005G087300, Potri.005G087400, Potri.005G087500, Potri.005G092500, Potri.005G093700, Potri.005G096000, Potri.005G096700, Potri.005G098600, Potri.005G099500, Potri.005G101300, Potri.005G106300, Potri.005G108500, Potri.005G109900, Potri.005G112200, Potri.005G114400, Potri.005G119800, Potri.005G121900, Potri.005G123800,
Potri.005G125700, Potri.005G129000, Potri.005G129900, Potri.005G133300, Potri.005G139600, Potri.005G149200, Potri.005G150300, Potri.005G153000, Potri.005G153800, Potri.005G156400, Potri.005G156700, Potri.005G156900, Potri.005G157400, Potri.005G158500, Potri.005G160700, Potri.005G160900, Potri.005G168600, Potri.005G177200, Potri.005G178900, Potri.005G182800, Potri.005G190900, Potri.005G191000, Potri.005G194700, Potri.005G195500, Potri.005G195800,
Potri.005G201400, Potri.005G202300, Potri.005G203100, Potri.005G208900, Potri.005G209000, Potri.005G213800, Potri.005G223300, Potri.005G225000, Potri.005G225400, Potri.005G229300, Potri.005G234000, Potri.005G237600, Potri.005G239900, Potri.005G241300, Potri.005G250800, Potri.005G251600, Potri.005G254100, Potri.005G256300, Potri.005G256700, Potri.005G257400, Potri.005G259000, Potri.006G002000, Potri.006G008900, Potri.006G014500, Potri.006G026300,
Potri.006G026700, Potri.006G034900, Potri.006G039200, Potri.006G039500, Potri.006G040300, Potri.006G044100, Potri.006G044700, Potri.006G044900, Potri.006G046700, Potri.006G048800, Potri.006G051000, Potri.006G052700, Potri.006G057100, Potri.006G057300, Potri.006G057700, Potri.006G058400, Potri.006G065300, Potri.006G066200, Potri.006G070400, Potri.006G072100, Potri.006G075600, Potri.006G076700, Potri.006G081600, Potri.006G082900, Potri.006G083000,
Potri.006G092700, Potri.006G093000, Potri.006G093300, Potri.006G093600, Potri.006G095200, Potri.006G095400, Potri.006G102500, Potri.006G105200, Potri.006G107700, Potri.006G115100, Potri.006G116200, Potri.006G123200, Potri.006G128600, Potri.006G128800, Potri.006G132100, Potri.006G133300, Potri.006G139200, Potri.006G141500, Potri.006G154000, Potri.006G157000, Potri.006G160900, Potri.006G163900, Potri.006G165500, Potri.006G165700, Potri.006G165900,
Potri.006G167900, Potri.006G174500, Potri.006G177200, Potri.006G180600, Potri.006G180800, Potri.006G182400, Potri.006G182800, Potri.006G185300, Potri.006G186200, Potri.006G189500, Potri.006G192000, Potri.006G192100, Potri.006G196400, Potri.006G202100, Potri.006G205600, Potri.006G208100, Potri.006G213400, Potri.006G213500, Potri.006G213800, Potri.006G214200, Potri.006G215200, Potri.006G218700, Potri.006G221900, Potri.006G226000, Potri.006G229900,
Potri.006G231400, Potri.006G234300, Potri.006G242400, Potri.006G242600, Potri.006G249200, Potri.006G250600, Potri.006G256400, Potri.006G257900, Potri.006G258100, Potri.006G260700, Potri.006G263300, Potri.006G264100, Potri.006G266700, Potri.006G266800, Potri.006G268600, Potri.006G268900, Potri.006G269100, Potri.006G270200, Potri.006G276700, Potri.006G277400, Potri.006G278700, Potri.006G280100, Potri.006G280800, Potri.007G006900, Potri.007G011000,
Potri.007G014600, Potri.007G021900, Potri.007G027900, Potri.007G030900, Potri.007G032200, Potri.007G033700, Potri.007G036700, Potri.007G043400, Potri.007G046000, Potri.007G048200, Potri.007G049000, Potri.007G049200, Potri.007G050800, Potri.007G051100, Potri.007G051600, Potri.007G059200, Potri.007G059800, Potri.007G060600, Potri.007G061000, Potri.007G063800, Potri.007G066300, Potri.007G067500, Potri.007G072300, Potri.007G076600, Potri.007G079800,
Potri.007G088100, Potri.007G088900, Potri.007G089000, Potri.007G105900, Potri.007G110200, Potri.007G119500, Potri.007G121900, Potri.007G127900, Potri.007G129700, Potri.007G130300, Potri.007G131200, Potri.007G132100, Potri.007G135100, Potri.007G135400, Potri.007G144800, Potri.007G146500, Potri.008G002300, Potri.008G007500, Potri.008G015200, Potri.008G016100, Potri.008G018000, Potri.008G018400, Potri.008G020600, Potri.008G020700, Potri.008G022100,
Potri.008G035800, Potri.008G036700, Potri.008G038100, Potri.008G038200, Potri.008G039400, Potri.008G041800, Potri.008G044800, Potri.008G046600, Potri.008G050200, Potri.008G050700, Potri.008G052600, Potri.008G061600, Potri.008G062100, Potri.008G068900, Potri.008G069100, Potri.008G069400, Potri.008G070000, Potri.008G072400, Potri.008G074500, Potri.008G078300, Potri.008G080700, Potri.008G083600, Potri.008G083700, Potri.008G084200, Potri.008G086000,
Potri.008G088100, Potri.008G090400, Potri.008G090800, Potri.008G094000, Potri.008G096400, Potri.008G099300, Potri.008G101100, Potri.008G101500, Potri.008G103200, Potri.008G105900, Potri.008G112600, Potri.008G112700, Potri.008G114200, Potri.008G117100, Potri.008G117200, Potri.008G118000, Potri.008G121400, Potri.008G125000, Potri.008G125800, Potri.008G129500, Potri.008G131500, Potri.008G133900, Potri.008G134800, Potri.008G136800, Potri.008G137100,
Potri.008G139000, Potri.008G140900, Potri.008G144800, Potri.008G147700, Potri.008G151700, Potri.008G159500, Potri.008G166400, Potri.008G171400, Potri.008G172000, Potri.008G174300, Potri.008G177700, Potri.008G185400, Potri.008G187500, Potri.008G190000, Potri.008G195000, Potri.008G195900, Potri.008G198000, Potri.008G209000, Potri.008G224200, Potri.009G006500, Potri.009G018700, Potri.009G021500, Potri.009G023400, Potri.009G033300, Potri.009G034000,
Potri.009G037500, Potri.009G037700, Potri.009G043900, Potri.009G044100, Potri.009G044400, Potri.009G051700, Potri.009G060200, Potri.009G062000, Potri.009G062200, Potri.009G062700, Potri.009G064300, Potri.009G068100, Potri.009G069200, Potri.009G070300, Potri.009G070400, Potri.009G072600, Potri.009G074000, Potri.009G079000, Potri.009G080000, Potri.009G081400, Potri.009G095800, Potri.009G098100, Potri.009G099300, Potri.009G099800, Potri.009G100200,
Potri.009G100700, Potri.009G101300, Potri.009G102300, Potri.009G110000, Potri.009G111800, Potri.009G115700, Potri.009G124200, Potri.009G124900, Potri.009G128700, Potri.009G129000, Potri.009G129600, Potri.009G129700, Potri.009G131800, Potri.009G132500, Potri.009G133200, Potri.009G136600, Potri.009G140100, Potri.009G143400, Potri.009G144600, Potri.009G147200, Potri.009G147400, Potri.009G147700, Potri.009G151500, Potri.009G158600, Potri.009G163100,
Potri.009G166100, Potri.009G168700, Potri.009G168800, Potri.010G009600, Potri.010G010600, Potri.010G011200, Potri.010G013200, Potri.010G015700, Potri.010G020900, Potri.010G027500, Potri.010G032700, Potri.010G034800, Potri.010G044400, Potri.010G048200, Potri.010G050900, Potri.010G051400, Potri.010G054600, Potri.010G055400, Potri.010G057300, Potri.010G057800, Potri.010G060700, Potri.010G064500, Potri.010G065000, Potri.010G066200, Potri.010G071400,
Potri.010G081400, Potri.010G082500, Potri.010G082700, Potri.010G083800, Potri.010G086200, Potri.010G086300, Potri.010G087900, Potri.010G089300, Potri.010G089700, Potri.010G092200, Potri.010G094100, Potri.010G095800, Potri.010G096100, Potri.010G103800, Potri.010G109200, Potri.010G109300, Potri.010G110000, Potri.010G119400, Potri.010G119700, Potri.010G120700, Potri.010G123700, Potri.010G127000, Potri.010G128200, Potri.010G131800, Potri.010G132000,
Potri.010G138000, Potri.010G140600, Potri.010G147800, Potri.010G150800, Potri.010G152800, Potri.010G154700, Potri.010G158700, Potri.010G160100, Potri.010G168500, Potri.010G169200, Potri.010G171600, Potri.010G176000, Potri.010G184800, Potri.010G186700, Potri.010G187100, Potri.010G187900, Potri.010G189800, Potri.010G190800, Potri.010G191500, Potri.010G195000, Potri.010G195700, Potri.010G197900, Potri.010G198000, Potri.010G198700, Potri.010G199400,
Potri.010G201500, Potri.010G206200, Potri.010G208000, Potri.010G211000, Potri.010G212300, Potri.010G212900, Potri.010G215500, Potri.010G217200, Potri.010G217300, Potri.010G217400, Potri.010G221500, Potri.010G222300, Potri.010G223300, Potri.010G225200, Potri.010G225400, Potri.010G228900, Potri.010G230100, Potri.010G232100, Potri.010G234300, Potri.010G236500, Potri.010G237700, Potri.010G238300, Potri.010G254700, Potri.011G005700, Potri.011G008400,
Potri.011G009500, Potri.011G011400, Potri.011G012700, Potri.011G012900, Potri.011G016000, Potri.011G017200, Potri.011G038700, Potri.011G040800, Potri.011G043400, Potri.011G044500, Potri.011G046500, Potri.011G047900, Potri.011G048700, Potri.011G053300, Potri.011G053500, Potri.011G055100, Potri.011G057700, Potri.011G060800, Potri.011G062400, Potri.011G063800, Potri.011G070000, Potri.011G073800, Potri.011G079000, Potri.011G081500, Potri.011G083900,
Potri.011G084100, Potri.011G084300, Potri.011G087200, Potri.011G090600, Potri.011G107800, Potri.011G109500, Potri.011G110800, Potri.011G111900, Potri.011G115000, Potri.011G122400, Potri.011G122900, Potri.011G124000, Potri.011G130400, Potri.011G138700, Potri.011G142000, Potri.011G146800, Potri.011G152000, Potri.011G152200, Potri.011G154000, Potri.012G000500, Potri.012G002500, Potri.012G006100, Potri.012G017500, Potri.012G021400, Potri.012G024400,
Potri.012G025200, Potri.012G025600, Potri.012G026500, Potri.012G028200, Potri.012G032900, Potri.012G035800, Potri.012G035900, Potri.012G036100, Potri.012G040500, Potri.012G050700, Potri.012G053100, Potri.012G054900, Potri.012G057200, Potri.012G057500, Potri.012G059000, Potri.012G064200, Potri.012G069800, Potri.012G071500, Potri.012G076900, Potri.012G081400, Potri.012G083300, Potri.012G094000, Potri.012G094400, Potri.012G102300, Potri.012G106200,
Potri.012G108200, Potri.012G108600, Potri.012G111200, Potri.012G116100, Potri.012G116700, Potri.012G118600, Potri.012G120000, Potri.012G125100, Potri.012G134200, Potri.012G135700, Potri.012G141700, Potri.012G142200, Potri.012G145800, Potri.013G001400, Potri.013G006700, Potri.013G009500, Potri.013G010000, Potri.013G011000, Potri.013G013600, Potri.013G018400, Potri.013G018600, Potri.013G025200, Potri.013G027700, Potri.013G028100, Potri.013G028800,
Potri.013G030400, Potri.013G034900, Potri.013G037200, Potri.013G041100, Potri.013G048400, Potri.013G055800, Potri.013G059300, Potri.013G065000, Potri.013G066600, Potri.013G070600, Potri.013G077200, Potri.013G079600, Potri.013G092000, Potri.013G103600, Potri.013G108600, Potri.013G111500, Potri.013G113700, Potri.013G114200, Potri.013G116400, Potri.013G117100, Potri.013G131100, Potri.013G135600, Potri.013G148500, Potri.013G155800, Potri.013G157900,
Potri.014G003800, Potri.014G005600, Potri.014G007800, Potri.014G013400, Potri.014G016500, Potri.014G017100, Potri.014G022800, Potri.014G023000, Potri.014G032400, Potri.014G032500, Potri.014G037400, Potri.014G037600, Potri.014G037700, Potri.014G037800, Potri.014G047300, Potri.014G049400, Potri.014G050200, Potri.014G053800, Potri.014G054300, Potri.014G056800, Potri.014G058400, Potri.014G058500, Potri.014G061100, Potri.014G061400, Potri.014G061500,
Potri.014G065100, Potri.014G065600, Potri.014G065700, Potri.014G065900, Potri.014G068600, Potri.014G071000, Potri.014G072400, Potri.014G076100, Potri.014G076600, Potri.014G076800, Potri.014G080400, Potri.014G081300, Potri.014G083300, Potri.014G083900, Potri.014G085600, Potri.014G087400, Potri.014G088100, Potri.014G088700, Potri.014G093100, Potri.014G098400, Potri.014G099800, Potri.014G100300, Potri.014G104000, Potri.014G107700, Potri.014G107900,
Potri.014G108000, Potri.014G111400, Potri.014G112700, Potri.014G114800, Potri.014G114900, Potri.014G115600, Potri.014G116400, Potri.014G118500, Potri.014G122600, Potri.014G124100, Potri.014G129000, Potri.014G129100, Potri.014G133000, Potri.014G135000, Potri.014G137600, Potri.014G144400, Potri.014G145400, Potri.014G149900, Potri.014G152200, Potri.014G153300, Potri.014G153800, Potri.014G161600, Potri.014G166200, Potri.014G171300, Potri.014G172200,
Potri.014G173200, Potri.014G178100, Potri.014G186100, Potri.014G192700, Potri.014G193200, Potri.014G196800, Potri.015G002800, Potri.015G008700, Potri.015G010400, Potri.015G010600, Potri.015G011900, Potri.015G012400, Potri.015G012700, Potri.015G012800, Potri.015G017000, Potri.015G018800, Potri.015G021600, Potri.015G027900, Potri.015G033200, Potri.015G035900, Potri.015G044500, Potri.015G045300, Potri.015G045600, Potri.015G048100, Potri.015G051600,
Potri.015G053500, Potri.015G059900, Potri.015G064400, Potri.015G069300, Potri.015G070800, Potri.015G072500, Potri.015G073800, Potri.015G074200, Potri.015G078300, Potri.015G083400, Potri.015G083700, Potri.015G084700, Potri.015G086600, Potri.015G091900, Potri.015G097400, Potri.015G106400, Potri.015G109500, Potri.015G116400, Potri.015G130100, Potri.015G131100, Potri.015G131200, Potri.015G140000, Potri.015G140900, Potri.015G142500, Potri.015G144300,
Potri.015G147000, Potri.015G147100, Potri.015G147300, Potri.016G004200, Potri.016G006500, Potri.016G009400, Potri.016G012500, Potri.016G018700, Potri.016G019900, Potri.016G023100, Potri.016G024400, Potri.016G031400, Potri.016G031600, Potri.016G035400, Potri.016G037200, Potri.016G045200, Potri.016G046000, Potri.016G046200, Potri.016G048200, Potri.016G049100, Potri.016G049900, Potri.016G050400, Potri.016G051000, Potri.016G051800, Potri.016G052900,
Potri.016G058300, Potri.016G059500, Potri.016G061400, Potri.016G064300, Potri.016G066100, Potri.016G066300, Potri.016G072800, Potri.016G074500, Potri.016G076100, Potri.016G076300, Potri.016G076400, Potri.016G079800, Potri.016G079900, Potri.016G080400, Potri.016G092900, Potri.016G097900, Potri.016G100100, Potri.016G101400, Potri.016G108400, Potri.016G110000, Potri.016G114500, Potri.016G114700, Potri.016G114900, Potri.016G115900, Potri.016G116100,
Potri.016G119800, Potri.016G125600, Potri.016G126800, Potri.016G130600, Potri.016G139500, Potri.017G007000, Potri.017G007800, Potri.017G008300, Potri.017G014100, Potri.017G014800, Potri.017G028000, Potri.017G029000, Potri.017G034800, Potri.017G050800, Potri.017G053900, Potri.017G054200, Potri.017G056400, Potri.017G057800, Potri.017G063600, Potri.017G065600, Potri.017G067800, Potri.017G068900, Potri.017G072300, Potri.017G073400, Potri.017G074300,
Potri.017G074800, Potri.017G080200, Potri.017G080700, Potri.017G087200, Potri.017G087400, Potri.017G087500, Potri.017G099800, Potri.017G101800, Potri.017G102300, Potri.017G102400, Potri.017G103100, Potri.017G103800, Potri.017G109600, Potri.017G111400, Potri.017G113400, Potri.017G122300, Potri.017G123200, Potri.017G123700, Potri.017G133600, Potri.017G133700, Potri.017G134000, Potri.017G134900, Potri.017G143300, Potri.017G144200, Potri.018G001300,
Potri.018G005800, Potri.018G006500, Potri.018G013700, Potri.018G014100, Potri.018G017300, Potri.018G020400, Potri.018G022300, Potri.018G025600, Potri.018G026400, Potri.018G027800, Potri.018G031700, Potri.018G032100, Potri.018G032200, Potri.018G036600, Potri.018G043400, Potri.018G045200, Potri.018G058600, Potri.018G058900, Potri.018G069900, Potri.018G072900, Potri.018G077800, Potri.018G079800, Potri.018G081200, Potri.018G081300, Potri.018G082500,
Potri.018G082800, Potri.018G086600, Potri.018G091400, Potri.018G094100, Potri.018G101600, Potri.018G102400, Potri.018G103500, Potri.018G107600, Potri.018G108500, Potri.018G109100, Potri.018G110700, Potri.018G113600, Potri.018G114600, Potri.018G121500, Potri.018G121600, Potri.018G121900, Potri.018G126600, Potri.018G127500, Potri.018G127800, Potri.018G148900, Potri.018G151900, Potri.018G152100, Potri.019G004000, Potri.019G015100, Potri.019G018100,
Potri.019G020900, Potri.019G030100, Potri.019G030800, Potri.019G036000, Potri.019G036500, Potri.019G036900, Potri.019G039000, Potri.019G039500, Potri.019G040400, Potri.019G042300, Potri.019G044800, Potri.019G050800, Potri.019G058300, Potri.019G058400, Potri.019G061700, Potri.019G063700, Potri.019G070900, Potri.019G075500, Potri.019G078000, Potri.019G081800, Potri.019G084100, Potri.019G086700, Potri.019G089900, Potri.019G100000, Potri.019G100300,
Potri.019G128400, Potri.019G129300, Potri.019G130300, Potri.019G130400, Potri.T002400, Potri.T009300, Potri.T011900, Potri.T012100, Potri.T012400, Potri.T020800, Potri.T023200, Potri.T024900, Potri.T027700, Potri.T031800, Potri.T033200, Potri.T035400, Potri.T037500, Potri.T050800, Potri.T060600, Potri.T063500, Potri.T066400, Potri.T066800, Potri.T072400, Potri.T073500, Potri.T074200,
Potri.T074800, Potri.T076800, Potri.T079600, Potri.T081100, Potri.T081700, Potri.T082300, Potri.T085200, Potri.T087800, Potri.T095600, Potri.T104700, Potri.T108900, Potri.T114300, Potri.T118500, Potri.T122700, Potri.T124000, Potri.T129100, Potri.T137800, Potri.T138800, Potri.T139600, Potri.T139800, Potri.T144300, Potri.T146200, Potri.T147200, Potri.T147800, Potri.T152200,
Potri.T153900, Potri.T155800, Potri.T156500, Potri.T162600, Potri.T174000, Potri.T174700
